MapMan bin: RNA biosynthesis > RNA polymerase II-dependent transcription > transcription initiation > TFIIf basal transcription factor heterodimer > subunit beta
Species: Acer truncatum
Database: MapMan bin assignment (PLAZA 5.0)
Identifier: 15.3.3.4.2
Parent bin: RNA biosynthesis > RNA polymerase II-dependent transcription > transcription initiation > TFIIf basal transcription factor heterodimer

Genes assigned to this bin (3):
- Atru.chr12.721
- Atru.chr12.722
- Atru.chr13.377
